Nitrogen metabolism in Polarella glacialis

Class: Energy metabolism. Proteins placed by automatic annotation (unreviewed entries).

Member: glutamate synthase (NADH) (EC 1.4.1.14). Genes: PGLA1383_LOCUS43248 (A0A813GMV1), PGLA1383_LOCUS46009 (A0A813GR47)
  2 L-glutamate + NAD(+) = L-glutamine + 2-oxoglutarate + NADH + H(+) [RHEA:13753]
Other members. Genes: PGLA1383_LOCUS32231 (A0A813FQK4), PGLA1383_LOCUS40936 (A0A813GBT7)
